ecModel (Yeast-Species-GEMs, ec_Saccharomyces_cerevisiae_GEM): Reactions with no subsystem (part 5 of 24)
Organism: Saccharomyces cerevisiae S288C
4621 reactions and 1203 genes.

- 2'-deoxyinosine [extracellular] -> 2'-deoxyinosine [cytoplasm]. deoxyinosine transport, no gene assigned.
- 2'-deoxyuridine [extracellular] -> 2'-deoxyuridine [cytoplasm]. deoxyuridine transport, encoded by FUI1 [YBL042C] or FUR4 [YBR021W] or DAL4 [YIR028W].
- 2'-deoxyuridine + ATP -> ADP + dUMP + H+ in the cytoplasm. deoxyuridine kinase (ATP:deoxyuridine), no gene assigned.
- dUMP [cytoplasm] -> dUMP [nucleus]. dUMP transport, no gene assigned.
- dUMP [nucleus] -> dUMP [cytoplasm]. dUMP transport (reversible), no gene assigned.
- 3'-dephospho-CoA + ATP -> ADP + CoA + H+ in the cytoplasm. dephospho-CoA kinase, no gene assigned.
- 7,8-dihydroneopterin 3'-triphosphate + H2O -> 7,8-dihydroneopterin 3'-phosphate + diphosphate + H+ in the cytoplasm. dihydroneopterin triphosphate pyrophosphatase, no gene assigned.
- 7,8-dihydroneopterin 3'-phosphate + H2O + 7.2527e-08 prot_Q12154 -> 7,8-dihydroneopterin + phosphate in the cytoplasm. dihydroneopterin monophosphate dephosphorylase (No1), encoded by GET3 [YDL100C].
- 7,8-dihydroneopterin [cytoplasm] -> 7,8-dihydroneopterin [mitochondrion]. dhnpt transport, no gene assigned.
- 7,8-dihydroneopterin [mitochondrion] -> 7,8-dihydroneopterin [cytoplasm]. dhnpt transport (reversible), no gene assigned.
- diphosphate [cytoplasm] -> diphosphate [peroxisome]. diphosphate transport, no gene assigned.
- formate [mitochondrion] -> formate [cytoplasm]. formate transport, no gene assigned.
- formate [cytoplasm] -> formate [extracellular]. formate transport (reversible), encoded by QDR1 [YIL120W] or QDR2 [YIL121W] or AQR1 [YNL065W].
- formate [extracellular] -> formate [cytoplasm]. formate transport, encoded by QDR1 [YIL120W] or QDR2 [YIL121W] or AQR1 [YNL065W].
- ATP + D-fructose 1-phosphate -> ADP + D-fructose 1,6-bisphosphate + H+ in the cytoplasm. fructose-1-phosphate kinase, no gene assigned.
- GDP [Golgi] -> GDP [cytoplasm]. GDP transport, no gene assigned.
- GDP [cytoplasm] -> GDP [nucleus]. GDP transport, no gene assigned.
- guanosine [extracellular] -> guanosine [cytoplasm]. guanosine transport, no gene assigned.
- ATP + guanosine -> ADP + GMP + H+ in the cytoplasm. guanosine kinase, no gene assigned.
- GMP + H2O -> guanosine + phosphate in the cytoplasm. 5'-nucleotidase (GMP), encoded by PHM8 [YER037W].
- guanosine [cytoplasm] -> guanosine [mitochondrion]. guanosine transport, no gene assigned.
- GMP [cytoplasm] + H+ [cytoplasm] -> H+ [extracellular] + GMP [extracellular]. GMP transport via proton symport (reversible), no gene assigned. NOTES: added after the Biolog update (PR #149); seed:rxn05471;GMP_P Source
- H+ [extracellular] + GMP [extracellular] -> GMP [cytoplasm] + H+ [cytoplasm]. GMP transport via proton symport, no gene assigned. NOTES: added after the Biolog update (PR #149); seed:rxn05471;GMP_P Source
- H+ [extracellular] -> H+ [cytoplasm]. H+ diffusion, no gene assigned.
- H+ [cytoplasm] -> H+ [endoplasmic reticulum]. H+ diffusion, no gene assigned.
- H+ [cytoplasm] -> H+ [Golgi]. H+ diffusion, no gene assigned.
- H+ [cytoplasm] -> H+ [lipid particle]. H+ diffusion, no gene assigned.
- H+ [cytoplasm] -> H+ [nucleus]. H+ diffusion, no gene assigned.
- H+ [cytoplasm] -> H+ [peroxisome]. H+ diffusion, no gene assigned.
- H+ [cytoplasm] -> H+ [vacuole]. H+ diffusion, no gene assigned.
- hydrogen peroxide [cytoplasm] -> hydrogen peroxide [nucleus]. hydrogen peroxide transport, no gene assigned.
- inosine [extracellular] -> inosine [cytoplasm]. inosine transport, no gene assigned.
- ATP + inosine -> ADP + H+ + IMP in the cytoplasm. insosine kinase, no gene assigned.
- 1-pyrroline-3-hydroxy-5-carboxylic acid + H+ + H2O -> L-4-hydroxyglutamic semialdehyde in the mitochondrion. L-1-pyrroline-3-hydroxy-5-carboxylate spontaneous conversion to L-4-hydroxyglutamate semialdehyde, no gene assigned.
- H+ + L-2-amino-3-oxobutanoate -> aminoacetone + CO2 in the cytoplasm. L-2-amino-3-oxobutanoate decarboxylation (spontaneous), no gene assigned.
- (R)-carnitine [mitochondrion] -> (R)-carnitine [cytoplasm]. L-carnitine transport, encoded by CRC1 [YOR100C].
- L-isoleucine [mitochondrion] -> L-isoleucine [cytoplasm]. L-isoleucine transport, no gene assigned.
- H+ [vacuole] + L-isoleucine [cytoplasm] -> H+ [cytoplasm] + L-isoleucine [vacuole]. L-isoleucine transport, encoded by AVT1 [YJR001W].
- H+ [cytoplasm] + L-isoleucine [cytoplasm] -> H+ [extracellular] + L-isoleucine [extracellular]. L-isoleucine transport (reversible), encoded by BAP2 [YBR068C] or TAT1 [YBR069C] or AGP1 [YCL025C] or BAP3 [YDR046C] or GNP1 [YDR508C] or HIP1 [YGR191W] or GAP1 [YKR039W] or MMP1 [YLL061W] or TAT2 [YOL020W] or SAM3 [YPL274W].
- H+ [extracellular] + L-isoleucine [extracellular] -> H+ [cytoplasm] + L-isoleucine [cytoplasm]. L-isoleucine transport, encoded by BAP2 [YBR068C] or TAT1 [YBR069C] or AGP1 [YCL025C] or BAP3 [YDR046C] or GNP1 [YDR508C] or HIP1 [YGR191W] or GAP1 [YKR039W] or MMP1 [YLL061W] or TAT2 [YOL020W] or SAM3 [YPL274W].
- NADPH [cytoplasm] -> NADPH [endoplasmic reticulum]. NADPH transport, no gene assigned.
- ammonium [cytoplasm] -> ammonium [mitochondrion]. NH3 transport, no gene assigned.
- NMN [extracellular] -> NMN [cytoplasm]. NMN transport, no gene assigned.
- NMN [cytoplasm] -> NMN [nucleus]. NMN transport, no gene assigned.
- NMN [nucleus] -> NMN [cytoplasm]. NMN transport (reversible), no gene assigned.
- NMN [cytoplasm] -> NMN [peroxisome]. NMN transport, no gene assigned.
- NMN [peroxisome] -> NMN [cytoplasm]. NMN transport (reversible), no gene assigned.
- oxygen [cytoplasm] -> oxygen [endoplasmic reticulum]. O2 transport, no gene assigned.
- oxygen [cytoplasm] -> oxygen [mitochondrion]. O2 transport, no gene assigned.
- oxygen [extracellular] -> oxygen [cytoplasm]. O2 transport, no gene assigned.
- oxygen [cytoplasm] -> oxygen [peroxisome]. O2 transport, no gene assigned.
- glutathione disulfide [extracellular] -> glutathione disulfide [cytoplasm]. oxidized glutathione uniport, encoded by OPT1 [YJL212C].
- phosphate [cytoplasm] -> phosphate [vacuole]. phosphate transport, encoded by PHO87 [YCR037C] or PHO90 [YJL198W] or PHO91 [YNR013C].
- diphosphate [cytoplasm] -> diphosphate [mitochondrion]. pyrophosphate transport, no gene assigned.
- riboflavin [extracellular] -> riboflavin [cytoplasm]. riboflavin transport, encoded by MCH4 [YOL119C] or MCH5 [YOR306C].
- D-ribose [extracellular] -> D-ribose [cytoplasm]. ribose transporter, encoded by HXT15 [YDL245C] or HXT7 [YDR342C] or HXT6 [YDR343C] or HXT3 [YDR345C] or HXT13 [YEL069C] or HXT10 [YFL011W] or HXT4 [YHR092C] or HXT1 [YHR094C] or HXT5 [YHR096C] or HXT8 [YJL214W] or HXT9 [YJL219W] or HXT16 [YJR158W] or GAL2 [YLR081W] or HXT2 [YMR011W] or HXT17 [YNR072W] or HXT11 [YOL156W].
- ATP + TMP -> ADP + TDP in the cytoplasm. thiamine-phosphate kinase, no gene assigned.
- TDP [cytoplasm] -> TDP [mitochondrion]. thiamine diphosphate transport, encoded by TPC1 [YGR096W].
- H2O [cytoplasm] -> H2O [endoplasmic reticulum]. water diffusion, encoded by AQY2 [YLL052C] or AQY1 [YPR192W].
- H2O [cytoplasm] -> H2O [Golgi]. water diffusion, no gene assigned.
- H2O [cytoplasm] -> H2O [mitochondrion]. water diffusion, no gene assigned.
- H2O [cytoplasm] -> H2O [nucleus]. water diffusion, no gene assigned.
- H2O [cytoplasm] -> H2O [peroxisome]. water diffusion, no gene assigned.
- H2O [cytoplasm] -> H2O [vacuole]. water diffusion, no gene assigned.
- xanthosine [extracellular] -> xanthosine [cytoplasm]. xanthosine transport, no gene assigned.
- CoA [cytoplasm] -> CoA [lipid particle]. coenzyme A: cytoplasm to LP, no gene assigned.
- H+ [cytoplasm] -> H+ [mitochondrion]. proton leak, no gene assigned.
- H+ [cytoplasm] -> H+ [endoplasmic reticulum membrane]. H+ transport, cytoplasm-ER membrane, no gene assigned.
- H2O [cytoplasm] -> H2O [endoplasmic reticulum membrane]. H2O transport, cytoplasm-ER membrane, encoded by AQY2 [YLL052C] or AQY1 [YPR192W].
- CO2 [cytoplasm] -> CO2 [endoplasmic reticulum membrane]. CO2 transport, cytoplasm-ER membrane, no gene assigned.
- CoA [cytoplasm] -> CoA [endoplasmic reticulum membrane]. coenzyme A transport, cytoplasm-ER membrane, no gene assigned.
- NADPH [cytoplasm] -> NADPH [endoplasmic reticulum membrane]. NADPH transport, cytoplasm-ER membrane, no gene assigned.
- oxygen [cytoplasm] -> oxygen [endoplasmic reticulum membrane]. O2 transport, cytoplasm-ER membrane, no gene assigned.
- NADH [cytoplasm] -> NADH [endoplasmic reticulum membrane]. NADH transport, cytoplasm-ER membrane, no gene assigned.
- NAD [cytoplasm] -> NAD [endoplasmic reticulum membrane]. NAD transport, cytoplasm-ER membrane, no gene assigned.
- diphosphate [cytoplasm] -> diphosphate [endoplasmic reticulum membrane]. diphosphate transport, cytoplasm-ER membrane, no gene assigned.
- phosphate [cytoplasm] -> phosphate [endoplasmic reticulum membrane]. phosphate transport, cytoplasm-ER membrane, no gene assigned.
- CMP [cytoplasm] -> CMP [endoplasmic reticulum membrane]. CMP transport, cytoplasm-ER membrane, no gene assigned.
- ATP [cytoplasm] -> ATP [endoplasmic reticulum membrane]. ATP transport, cytoplasm-ER membrane, no gene assigned.
- AMP [cytoplasm] -> AMP [endoplasmic reticulum membrane]. AMP transport, cytoplasm-ER membrane, no gene assigned.
- NADPH [cytoplasm] -> NADPH [lipid particle]. NADPH transport, cytoplasm-lipid particle, no gene assigned.
- ATP [cytoplasm] -> ATP [lipid particle]. ATP transport, cytoplasm-lipid particle, no gene assigned.
- AMP [cytoplasm] -> AMP [lipid particle]. AMP transport, cytoplasm-lipid particle, no gene assigned.
- diphosphate [cytoplasm] -> diphosphate [lipid particle]. diphosphate transport, cytoplasm-lipid particle, no gene assigned.
- H2O [cytoplasm] -> H2O [lipid particle]. H2O transport, cytoplasm-lipid particle, no gene assigned.
- ATP [cytoplasm] -> ATP [cell envelope]. ATP transport, cytoplasm-cell envelope, no gene assigned.
- ADP [cytoplasm] -> ADP [cell envelope]. ADP transport, cytoplasm-cell envelope, no gene assigned.
- H+ [cytoplasm] -> H+ [cell envelope]. H+ transport, cytoplasm-cell envelope, no gene assigned.
- H2O [cytoplasm] -> H2O [cell envelope]. H2O transport, cytoplasm-cell envelope, encoded by AQY2 [YLL052C] or YLL053C or AQY1 [YPR192W].
- phosphate [cytoplasm] -> phosphate [cell envelope]. phosphate transport, cytoplasm-cell envelope, encoded by PHO87 [YCR037C] or PHO90 [YJL198W] or PHO84 [YML123C] or PHO91 [YNR013C].
- H2O [cytoplasm] -> H2O [vacuolar membrane]. H2O transport, cytoplasm-vacuolar membrane, no gene assigned.
- phosphate [cytoplasm] -> phosphate [vacuolar membrane]. phosphate transport, cytoplasm-vacuolar membrane, encoded by PHO87 [YCR037C] or PHO90 [YJL198W] or PHO91 [YNR013C].
- H+ [cytoplasm] -> H+ [vacuolar membrane]. H+ transport, cytoplasm-vacuolar membrane, no gene assigned.
- ATP [cytoplasm] -> ATP [vacuolar membrane]. ATP transport, cytoplasm-vacuolar membrane, no gene assigned.
- ADP [cytoplasm] -> ADP [vacuolar membrane]. ADP transport, cytoplasm-vacuolar membrane, no gene assigned.
- CO2 [cytoplasm] -> CO2 [vacuolar membrane]. carbon dioxide transport, cytoplasm-vacuolar membrane, no gene assigned.
- H2O [cytoplasm] -> H2O [Golgi membrane]. H2O transport, cytoplasm-Golgi membrane, no gene assigned.
- phosphate [cytoplasm] -> phosphate [Golgi membrane]. phosphate transport, cytoplasm-Golgi membrane, no gene assigned.
- H+ [cytoplasm] -> H+ [Golgi membrane]. H+ transport, cytoplasm-Golgi membrane, no gene assigned.
- CO2 [cytoplasm] -> CO2 [Golgi membrane]. carbon dioxide transport, cytoplasm-Golgi membrane, no gene assigned.
- ATP [cytoplasm] -> ATP [Golgi membrane]. ATP transport, cytoplasm-Golgi membrane, no gene assigned.
- ADP [cytoplasm] -> ADP [Golgi membrane]. ADP transport, cytoplasm-Golgi membrane, no gene assigned.
- H2O [cytoplasm] -> H2O [mitochondrial membrane]. H2O transport, cytoplasm-mitochondrial membrane, no gene assigned.
- CO2 [cytoplasm] -> CO2 [mitochondrial membrane]. carbon dioxide transport, cytoplasm-mitochondrial membrane, no gene assigned.
- CoA [mitochondrial membrane] -> CoA [cytoplasm]. coenzyme A transport, mitochondrial membrane-cytoplasm, encoded by LEU5 [YHR002W].
- phosphate [endoplasmic reticulum] -> phosphate [endoplasmic reticulum membrane]. phosphate transport, ER-ER membrane, no gene assigned.
- H+ [mitochondrion] -> H+ [mitochondrial membrane]. H+ transport, mitochondrion-mitochondrial membrane, no gene assigned.
- CMP [mitochondrion] -> CMP [mitochondrial membrane]. CMP transport, mitochondrion-mitochondrial membrane, encoded by RIM2 [YBR192W].
- phosphate [mitochondrion] -> phosphate [mitochondrial membrane]. phosphate transport, mitochondrion-mitochondrial membrane, encoded by PIC2 [YER053C] or MIR1 [YJR077C] or DIC1 [YLR348C].
- diphosphate [mitochondrion] -> diphosphate [mitochondrial membrane]. diphosphate transport, mitochondrion-mitochondrial membrane, no gene assigned.
- ATP + H2O -> ADP + H+ + phosphate in the cytoplasm. non-growth associated maintenance reaction, no gene assigned.
- phytosphingosine [endoplasmic reticulum] -> 0.317513 long-chain base backbone [endoplasmic reticulum] + 0.284483 C18:0 chain [cytoplasm]. phytosphingosine [endoplasmic reticulum] SLIME rxn, no gene assigned. NOTES: pseudo-reaction part of the SLIMEr formalism (PR #112); units in mg/gDWh
- long-chain base backbone [endoplasmic reticulum] -> long-chain base backbone [cytoplasm]. long-chain base transport, no gene assigned. NOTES: pseudo-reaction part of the SLIMEr formalism (PR #112); units in mg/gDWh
- 0.00808584 C16:0 chain + 0.0237302 C16:1 chain + 0.00226632 C18:0 chain + 0.00870664 C18:1 chain -> lipid chain in the cytoplasm. lipid chain pseudoreaction, no gene assigned. NOTES: pseudo-reaction part of the SLIMEr formalism (PR #112); units in mg/gDWh
- lipid backbone + lipid chain -> lipid in the cytoplasm. lipid pseudoreaction - merge, no gene assigned. NOTES: pseudo-reaction part of the SLIMEr formalism (PR #112); units in mg/gDWh
- phytosphingosine 1-phosphate [endoplasmic reticulum] -> 0.397493 long-chain base phosphate backbone [endoplasmic reticulum] + 0.284483 C18:0 chain [cytoplasm]. phytosphingosine 1-phosphate [endoplasmic reticulum] SLIME rxn, no gene assigned. NOTES: pseudo-reaction part of the SLIMEr formalism (PR #112); units in mg/gDWh
- long-chain base phosphate backbone [endoplasmic reticulum] -> long-chain base phosphate backbone [cytoplasm]. long-chain base phosphate transport, no gene assigned. NOTES: pseudo-reaction part of the SLIMEr formalism (PR #112); units in mg/gDWh
- sphinganine [endoplasmic reticulum] -> 0.302521 long-chain base backbone [endoplasmic reticulum] + 0.284483 C18:0 chain [cytoplasm]. sphinganine [endoplasmic reticulum] SLIME rxn, no gene assigned. NOTES: pseudo-reaction part of the SLIMEr formalism (PR #112); units in mg/gDWh
- sphinganine 1-phosphate [endoplasmic reticulum] -> 0.380485 long-chain base phosphate backbone [endoplasmic reticulum] + 0.284483 C18:0 chain [cytoplasm]. sphinganine 1-phosphate [endoplasmic reticulum] SLIME rxn, no gene assigned. NOTES: pseudo-reaction part of the SLIMEr formalism (PR #112); units in mg/gDWh
- phosphatidylglycerol (1-16:0, 2-16:1) [mitochondrial membrane] -> 0.720965 phosphatidylglycerol backbone [mitochondrial membrane] + 0.256429 C16:0 chain [cytoplasm] + 0.254413 C16:1 chain [cytoplasm]. phosphatidylglycerol (1-16:0, 2-16:1) [mitochondrial membrane] SLIME rxn, no gene assigned. NOTES: pseudo-reaction part of the SLIMEr formalism (PR #112); units in mg/gDWh
- phosphatidylglycerol backbone [mitochondrial membrane] -> phosphatidylglycerol backbone [cytoplasm]. phosphatidylglycerol transport, no gene assigned. NOTES: pseudo-reaction part of the SLIMEr formalism (PR #112); units in mg/gDWh
- phosphatidylglycerol (1-16:1, 2-16:1) [mitochondrial membrane] -> 0.71895 phosphatidylglycerol backbone [mitochondrial membrane] + 0.508826 C16:1 chain [cytoplasm]. phosphatidylglycerol (1-16:1, 2-16:1) [mitochondrial membrane] SLIME rxn, no gene assigned. NOTES: pseudo-reaction part of the SLIMEr formalism (PR #112); units in mg/gDWh
- phosphatidylglycerol (1-18:0, 2-16:1) [mitochondrial membrane] -> 0.749019 phosphatidylglycerol backbone [mitochondrial membrane] + 0.254413 C16:1 chain [cytoplasm] + 0.284483 C18:0 chain [cytoplasm]. phosphatidylglycerol (1-18:0, 2-16:1) [mitochondrial membrane] SLIME rxn, no gene assigned. NOTES: pseudo-reaction part of the SLIMEr formalism (PR #112); units in mg/gDWh
- phosphatidylglycerol (1-18:1, 2-16:1) [mitochondrial membrane] -> 0.747003 phosphatidylglycerol backbone [mitochondrial membrane] + 0.254413 C16:1 chain [cytoplasm] + 0.282467 C18:1 chain [cytoplasm]. phosphatidylglycerol (1-18:1, 2-16:1) [mitochondrial membrane] SLIME rxn, no gene assigned. NOTES: pseudo-reaction part of the SLIMEr formalism (PR #112); units in mg/gDWh
- phosphatidylglycerol (1-16:0, 2-18:1) [mitochondrial membrane] -> 0.749019 phosphatidylglycerol backbone [mitochondrial membrane] + 0.256429 C16:0 chain [cytoplasm] + 0.282467 C18:1 chain [cytoplasm]. phosphatidylglycerol (1-16:0, 2-18:1) [mitochondrial membrane] SLIME rxn, no gene assigned. NOTES: pseudo-reaction part of the SLIMEr formalism (PR #112); units in mg/gDWh
- phosphatidylglycerol (1-16:1, 2-18:1) [mitochondrial membrane] -> 0.747003 phosphatidylglycerol backbone [mitochondrial membrane] + 0.254413 C16:1 chain [cytoplasm] + 0.282467 C18:1 chain [cytoplasm]. phosphatidylglycerol (1-16:1, 2-18:1) [mitochondrial membrane] SLIME rxn, no gene assigned. NOTES: pseudo-reaction part of the SLIMEr formalism (PR #112); units in mg/gDWh
- cardiolipin (1-16:0, 2-16:1, 3-16:0, 4-16:1) [mitochondrial membrane] -> 1.35185 cardiolipin backbone [mitochondrial membrane] + 0.512858 C16:0 chain [cytoplasm] + 0.508826 C16:1 chain [cytoplasm]. cardiolipin (1-16:0, 2-16:1, 3-16:0, 4-16:1) [mitochondrial membrane] SLIME rxn, no gene assigned. NOTES: pseudo-reaction part of the SLIMEr formalism (PR #112); units in mg/gDWh
- cardiolipin backbone [mitochondrial membrane] -> cardiolipin backbone [cytoplasm]. cardiolipin transport, no gene assigned. NOTES: pseudo-reaction part of the SLIMEr formalism (PR #112); units in mg/gDWh
- cardiolipin (1-16:0, 2-16:1, 3-16:1, 4-16:1) [mitochondrial membrane] -> 1.34782 cardiolipin backbone [mitochondrial membrane] + 0.256429 C16:0 chain [cytoplasm] + 0.763239 C16:1 chain [cytoplasm]. cardiolipin (1-16:0, 2-16:1, 3-16:1, 4-16:1) [mitochondrial membrane] SLIME rxn, no gene assigned. NOTES: pseudo-reaction part of the SLIMEr formalism (PR #112); units in mg/gDWh
- cardiolipin (1-16:0, 2-16:1, 3-18:0, 4-16:1) [mitochondrial membrane] -> 1.37991 cardiolipin backbone [mitochondrial membrane] + 0.256429 C16:0 chain [cytoplasm] + 0.508826 C16:1 chain [cytoplasm] + 0.284483 C18:0 chain [cytoplasm]. cardiolipin (1-16:0, 2-16:1, 3-18:0, 4-16:1) [mitochondrial membrane] SLIME rxn, no gene assigned. NOTES: pseudo-reaction part of the SLIMEr formalism (PR #112); units in mg/gDWh
- cardiolipin (1-16:0, 2-16:1, 3-18:1, 4-16:1) [mitochondrial membrane] -> 1.37587 cardiolipin backbone [mitochondrial membrane] + 0.256429 C16:0 chain [cytoplasm] + 0.508826 C16:1 chain [cytoplasm] + 0.282467 C18:1 chain [cytoplasm]. cardiolipin (1-16:0, 2-16:1, 3-18:1, 4-16:1) [mitochondrial membrane] SLIME rxn, no gene assigned. NOTES: pseudo-reaction part of the SLIMEr formalism (PR #112); units in mg/gDWh
- cardiolipin (1-16:0, 2-16:1, 3-16:0, 4-18:1) [mitochondrial membrane] -> 1.37991 cardiolipin backbone [mitochondrial membrane] + 0.512858 C16:0 chain [cytoplasm] + 0.254413 C16:1 chain [cytoplasm] + 0.282467 C18:1 chain [cytoplasm]. cardiolipin (1-16:0, 2-16:1, 3-16:0, 4-18:1) [mitochondrial membrane] SLIME rxn, no gene assigned. NOTES: pseudo-reaction part of the SLIMEr formalism (PR #112); units in mg/gDWh
- cardiolipin (1-16:0, 2-16:1, 3-16:1, 4-18:1) [mitochondrial membrane] -> 1.37587 cardiolipin backbone [mitochondrial membrane] + 0.256429 C16:0 chain [cytoplasm] + 0.508826 C16:1 chain [cytoplasm] + 0.282467 C18:1 chain [cytoplasm]. cardiolipin (1-16:0, 2-16:1, 3-16:1, 4-18:1) [mitochondrial membrane] SLIME rxn, no gene assigned. NOTES: pseudo-reaction part of the SLIMEr formalism (PR #112); units in mg/gDWh
- cardiolipin (1-16:1, 2-16:1, 3-16:0, 4-16:1) [mitochondrial membrane] -> 1.34984 cardiolipin backbone [mitochondrial membrane] + 0.256429 C16:0 chain [cytoplasm] + 0.763239 C16:1 chain [cytoplasm]. cardiolipin (1-16:1, 2-16:1, 3-16:0, 4-16:1) [mitochondrial membrane] SLIME rxn, no gene assigned. NOTES: pseudo-reaction part of the SLIMEr formalism (PR #112); units in mg/gDWh
- cardiolipin (1-16:1, 2-16:1, 3-16:1, 4-16:1) [mitochondrial membrane] -> 1.3458 cardiolipin backbone [mitochondrial membrane] + 1.01765 C16:1 chain [cytoplasm]. cardiolipin (1-16:1, 2-16:1, 3-16:1, 4-16:1) [mitochondrial membrane] SLIME rxn, no gene assigned. NOTES: pseudo-reaction part of the SLIMEr formalism (PR #112); units in mg/gDWh
- cardiolipin (1-16:1, 2-16:1, 3-18:0, 4-16:1) [mitochondrial membrane] -> 1.37789 cardiolipin backbone [mitochondrial membrane] + 0.763239 C16:1 chain [cytoplasm] + 0.284483 C18:0 chain [cytoplasm]. cardiolipin (1-16:1, 2-16:1, 3-18:0, 4-16:1) [mitochondrial membrane] SLIME rxn, no gene assigned. NOTES: pseudo-reaction part of the SLIMEr formalism (PR #112); units in mg/gDWh
- cardiolipin (1-16:1, 2-16:1, 3-18:1, 4-16:1) [mitochondrial membrane] -> 1.37386 cardiolipin backbone [mitochondrial membrane] + 0.763239 C16:1 chain [cytoplasm] + 0.282467 C18:1 chain [cytoplasm]. cardiolipin (1-16:1, 2-16:1, 3-18:1, 4-16:1) [mitochondrial membrane] SLIME rxn, no gene assigned. NOTES: pseudo-reaction part of the SLIMEr formalism (PR #112); units in mg/gDWh
- cardiolipin (1-16:1, 2-16:1, 3-16:0, 4-18:1) [mitochondrial membrane] -> 1.37789 cardiolipin backbone [mitochondrial membrane] + 0.256429 C16:0 chain [cytoplasm] + 0.508826 C16:1 chain [cytoplasm] + 0.282467 C18:1 chain [cytoplasm]. cardiolipin (1-16:1, 2-16:1, 3-16:0, 4-18:1) [mitochondrial membrane] SLIME rxn, no gene assigned. NOTES: pseudo-reaction part of the SLIMEr formalism (PR #112); units in mg/gDWh
- cardiolipin (1-16:1, 2-16:1, 3-16:1, 4-18:1) [mitochondrial membrane] -> 1.37386 cardiolipin backbone [mitochondrial membrane] + 0.763239 C16:1 chain [cytoplasm] + 0.282467 C18:1 chain [cytoplasm]. cardiolipin (1-16:1, 2-16:1, 3-16:1, 4-18:1) [mitochondrial membrane] SLIME rxn, no gene assigned. NOTES: pseudo-reaction part of the SLIMEr formalism (PR #112); units in mg/gDWh
- cardiolipin (1-18:0, 2-16:1, 3-16:0, 4-16:1) [mitochondrial membrane] -> 1.37991 cardiolipin backbone [mitochondrial membrane] + 0.256429 C16:0 chain [cytoplasm] + 0.508826 C16:1 chain [cytoplasm] + 0.284483 C18:0 chain [cytoplasm]. cardiolipin (1-18:0, 2-16:1, 3-16:0, 4-16:1) [mitochondrial membrane] SLIME rxn, no gene assigned. NOTES: pseudo-reaction part of the SLIMEr formalism (PR #112); units in mg/gDWh
- cardiolipin (1-18:0, 2-16:1, 3-16:1, 4-16:1) [mitochondrial membrane] -> 1.37587 cardiolipin backbone [mitochondrial membrane] + 0.763239 C16:1 chain [cytoplasm] + 0.284483 C18:0 chain [cytoplasm]. cardiolipin (1-18:0, 2-16:1, 3-16:1, 4-16:1) [mitochondrial membrane] SLIME rxn, no gene assigned. NOTES: pseudo-reaction part of the SLIMEr formalism (PR #112); units in mg/gDWh
- cardiolipin (1-18:0, 2-16:1, 3-18:0, 4-16:1) [mitochondrial membrane] -> 1.40796 cardiolipin backbone [mitochondrial membrane] + 0.508826 C16:1 chain [cytoplasm] + 0.568965 C18:0 chain [cytoplasm]. cardiolipin (1-18:0, 2-16:1, 3-18:0, 4-16:1) [mitochondrial membrane] SLIME rxn, no gene assigned. NOTES: pseudo-reaction part of the SLIMEr formalism (PR #112); units in mg/gDWh
- cardiolipin (1-18:0, 2-16:1, 3-18:1, 4-16:1) [mitochondrial membrane] -> 1.40393 cardiolipin backbone [mitochondrial membrane] + 0.508826 C16:1 chain [cytoplasm] + 0.284483 C18:0 chain [cytoplasm] + 0.282467 C18:1 chain [cytoplasm]. cardiolipin (1-18:0, 2-16:1, 3-18:1, 4-16:1) [mitochondrial membrane] SLIME rxn, no gene assigned. NOTES: pseudo-reaction part of the SLIMEr formalism (PR #112); units in mg/gDWh
- cardiolipin (1-18:0, 2-16:1, 3-16:0, 4-18:1) [mitochondrial membrane] -> 1.40796 cardiolipin backbone [mitochondrial membrane] + 0.256429 C16:0 chain [cytoplasm] + 0.254413 C16:1 chain [cytoplasm] + 0.284483 C18:0 chain [cytoplasm] + 0.282467 C18:1 chain [cytoplasm]. cardiolipin (1-18:0, 2-16:1, 3-16:0, 4-18:1) [mitochondrial membrane] SLIME rxn, no gene assigned. NOTES: pseudo-reaction part of the SLIMEr formalism (PR #112); units in mg/gDWh
- cardiolipin (1-18:0, 2-16:1, 3-16:1, 4-18:1) [mitochondrial membrane] -> 1.40393 cardiolipin backbone [mitochondrial membrane] + 0.508826 C16:1 chain [cytoplasm] + 0.284483 C18:0 chain [cytoplasm] + 0.282467 C18:1 chain [cytoplasm]. cardiolipin (1-18:0, 2-16:1, 3-16:1, 4-18:1) [mitochondrial membrane] SLIME rxn, no gene assigned. NOTES: pseudo-reaction part of the SLIMEr formalism (PR #112); units in mg/gDWh
- cardiolipin (1-18:1, 2-16:1, 3-16:0, 4-16:1) [mitochondrial membrane] -> 1.37789 cardiolipin backbone [mitochondrial membrane] + 0.256429 C16:0 chain [cytoplasm] + 0.508826 C16:1 chain [cytoplasm] + 0.282467 C18:1 chain [cytoplasm]. cardiolipin (1-18:1, 2-16:1, 3-16:0, 4-16:1) [mitochondrial membrane] SLIME rxn, no gene assigned. NOTES: pseudo-reaction part of the SLIMEr formalism (PR #112); units in mg/gDWh
- cardiolipin (1-18:1, 2-16:1, 3-16:1, 4-16:1) [mitochondrial membrane] -> 1.37386 cardiolipin backbone [mitochondrial membrane] + 0.763239 C16:1 chain [cytoplasm] + 0.282467 C18:1 chain [cytoplasm]. cardiolipin (1-18:1, 2-16:1, 3-16:1, 4-16:1) [mitochondrial membrane] SLIME rxn, no gene assigned. NOTES: pseudo-reaction part of the SLIMEr formalism (PR #112); units in mg/gDWh
- cardiolipin (1-18:1, 2-16:1, 3-18:0, 4-16:1) [mitochondrial membrane] -> 1.40594 cardiolipin backbone [mitochondrial membrane] + 0.508826 C16:1 chain [cytoplasm] + 0.284483 C18:0 chain [cytoplasm] + 0.282467 C18:1 chain [cytoplasm]. cardiolipin (1-18:1, 2-16:1, 3-18:0, 4-16:1) [mitochondrial membrane] SLIME rxn, no gene assigned. NOTES: pseudo-reaction part of the SLIMEr formalism (PR #112); units in mg/gDWh
- cardiolipin (1-18:1, 2-16:1, 3-18:1, 4-16:1) [mitochondrial membrane] -> 1.40191 cardiolipin backbone [mitochondrial membrane] + 0.508826 C16:1 chain [cytoplasm] + 0.564934 C18:1 chain [cytoplasm]. cardiolipin (1-18:1, 2-16:1, 3-18:1, 4-16:1) [mitochondrial membrane] SLIME rxn, no gene assigned. NOTES: pseudo-reaction part of the SLIMEr formalism (PR #112); units in mg/gDWh
- cardiolipin (1-18:1, 2-16:1, 3-16:0, 4-18:1) [mitochondrial membrane] -> 1.40594 cardiolipin backbone [mitochondrial membrane] + 0.256429 C16:0 chain [cytoplasm] + 0.254413 C16:1 chain [cytoplasm] + 0.564934 C18:1 chain [cytoplasm]. cardiolipin (1-18:1, 2-16:1, 3-16:0, 4-18:1) [mitochondrial membrane] SLIME rxn, no gene assigned. NOTES: pseudo-reaction part of the SLIMEr formalism (PR #112); units in mg/gDWh
- cardiolipin (1-18:1, 2-16:1, 3-16:1, 4-18:1) [mitochondrial membrane] -> 1.40191 cardiolipin backbone [mitochondrial membrane] + 0.508826 C16:1 chain [cytoplasm] + 0.564934 C18:1 chain [cytoplasm]. cardiolipin (1-18:1, 2-16:1, 3-16:1, 4-18:1) [mitochondrial membrane] SLIME rxn, no gene assigned. NOTES: pseudo-reaction part of the SLIMEr formalism (PR #112); units in mg/gDWh
- cardiolipin (1-16:0, 2-18:1, 3-16:0, 4-16:1) [mitochondrial membrane] -> 1.37991 cardiolipin backbone [mitochondrial membrane] + 0.512858 C16:0 chain [cytoplasm] + 0.254413 C16:1 chain [cytoplasm] + 0.282467 C18:1 chain [cytoplasm]. cardiolipin (1-16:0, 2-18:1, 3-16:0, 4-16:1) [mitochondrial membrane] SLIME rxn, no gene assigned. NOTES: pseudo-reaction part of the SLIMEr formalism (PR #112); units in mg/gDWh
- cardiolipin (1-16:0, 2-18:1, 3-16:1, 4-16:1) [mitochondrial membrane] -> 1.37587 cardiolipin backbone [mitochondrial membrane] + 0.256429 C16:0 chain [cytoplasm] + 0.508826 C16:1 chain [cytoplasm] + 0.282467 C18:1 chain [cytoplasm]. cardiolipin (1-16:0, 2-18:1, 3-16:1, 4-16:1) [mitochondrial membrane] SLIME rxn, no gene assigned. NOTES: pseudo-reaction part of the SLIMEr formalism (PR #112); units in mg/gDWh
- cardiolipin (1-16:0, 2-18:1, 3-18:0, 4-16:1) [mitochondrial membrane] -> 1.40796 cardiolipin backbone [mitochondrial membrane] + 0.256429 C16:0 chain [cytoplasm] + 0.254413 C16:1 chain [cytoplasm] + 0.284483 C18:0 chain [cytoplasm] + 0.282467 C18:1 chain [cytoplasm]. cardiolipin (1-16:0, 2-18:1, 3-18:0, 4-16:1) [mitochondrial membrane] SLIME rxn, no gene assigned. NOTES: pseudo-reaction part of the SLIMEr formalism (PR #112); units in mg/gDWh
- cardiolipin (1-16:0, 2-18:1, 3-18:1, 4-16:1) [mitochondrial membrane] -> 1.40393 cardiolipin backbone [mitochondrial membrane] + 0.256429 C16:0 chain [cytoplasm] + 0.254413 C16:1 chain [cytoplasm] + 0.564934 C18:1 chain [cytoplasm]. cardiolipin (1-16:0, 2-18:1, 3-18:1, 4-16:1) [mitochondrial membrane] SLIME rxn, no gene assigned. NOTES: pseudo-reaction part of the SLIMEr formalism (PR #112); units in mg/gDWh
- cardiolipin (1-16:0, 2-18:1, 3-16:0, 4-18:1) [mitochondrial membrane] -> 1.40796 cardiolipin backbone [mitochondrial membrane] + 0.512858 C16:0 chain [cytoplasm] + 0.564934 C18:1 chain [cytoplasm]. cardiolipin (1-16:0, 2-18:1, 3-16:0, 4-18:1) [mitochondrial membrane] SLIME rxn, no gene assigned. NOTES: pseudo-reaction part of the SLIMEr formalism (PR #112); units in mg/gDWh
- cardiolipin (1-16:0, 2-18:1, 3-16:1, 4-18:1) [mitochondrial membrane] -> 1.40393 cardiolipin backbone [mitochondrial membrane] + 0.256429 C16:0 chain [cytoplasm] + 0.254413 C16:1 chain [cytoplasm] + 0.564934 C18:1 chain [cytoplasm]. cardiolipin (1-16:0, 2-18:1, 3-16:1, 4-18:1) [mitochondrial membrane] SLIME rxn, no gene assigned. NOTES: pseudo-reaction part of the SLIMEr formalism (PR #112); units in mg/gDWh
- cardiolipin (1-16:1, 2-18:1, 3-16:0, 4-16:1) [mitochondrial membrane] -> 1.37789 cardiolipin backbone [mitochondrial membrane] + 0.256429 C16:0 chain [cytoplasm] + 0.508826 C16:1 chain [cytoplasm] + 0.282467 C18:1 chain [cytoplasm]. cardiolipin (1-16:1, 2-18:1, 3-16:0, 4-16:1) [mitochondrial membrane] SLIME rxn, no gene assigned. NOTES: pseudo-reaction part of the SLIMEr formalism (PR #112); units in mg/gDWh
- cardiolipin (1-16:1, 2-18:1, 3-16:1, 4-16:1) [mitochondrial membrane] -> 1.37386 cardiolipin backbone [mitochondrial membrane] + 0.763239 C16:1 chain [cytoplasm] + 0.282467 C18:1 chain [cytoplasm]. cardiolipin (1-16:1, 2-18:1, 3-16:1, 4-16:1) [mitochondrial membrane] SLIME rxn, no gene assigned. NOTES: pseudo-reaction part of the SLIMEr formalism (PR #112); units in mg/gDWh
- cardiolipin (1-16:1, 2-18:1, 3-18:0, 4-16:1) [mitochondrial membrane] -> 1.40594 cardiolipin backbone [mitochondrial membrane] + 0.508826 C16:1 chain [cytoplasm] + 0.284483 C18:0 chain [cytoplasm] + 0.282467 C18:1 chain [cytoplasm]. cardiolipin (1-16:1, 2-18:1, 3-18:0, 4-16:1) [mitochondrial membrane] SLIME rxn, no gene assigned. NOTES: pseudo-reaction part of the SLIMEr formalism (PR #112); units in mg/gDWh
- cardiolipin (1-16:1, 2-18:1, 3-18:1, 4-16:1) [mitochondrial membrane] -> 1.40191 cardiolipin backbone [mitochondrial membrane] + 0.508826 C16:1 chain [cytoplasm] + 0.564934 C18:1 chain [cytoplasm]. cardiolipin (1-16:1, 2-18:1, 3-18:1, 4-16:1) [mitochondrial membrane] SLIME rxn, no gene assigned. NOTES: pseudo-reaction part of the SLIMEr formalism (PR #112); units in mg/gDWh
- cardiolipin (1-16:1, 2-18:1, 3-16:0, 4-18:1) [mitochondrial membrane] -> 1.40594 cardiolipin backbone [mitochondrial membrane] + 0.256429 C16:0 chain [cytoplasm] + 0.254413 C16:1 chain [cytoplasm] + 0.564934 C18:1 chain [cytoplasm]. cardiolipin (1-16:1, 2-18:1, 3-16:0, 4-18:1) [mitochondrial membrane] SLIME rxn, no gene assigned. NOTES: pseudo-reaction part of the SLIMEr formalism (PR #112); units in mg/gDWh
- cardiolipin (1-16:1, 2-18:1, 3-16:1, 4-18:1) [mitochondrial membrane] -> 1.40191 cardiolipin backbone [mitochondrial membrane] + 0.508826 C16:1 chain [cytoplasm] + 0.564934 C18:1 chain [cytoplasm]. cardiolipin (1-16:1, 2-18:1, 3-16:1, 4-18:1) [mitochondrial membrane] SLIME rxn, no gene assigned. NOTES: pseudo-reaction part of the SLIMEr formalism (PR #112); units in mg/gDWh
- cardiolipin (1-18:1, 2-18:1, 3-16:0, 4-16:1) [mitochondrial membrane] -> 1.40594 cardiolipin backbone [mitochondrial membrane] + 0.256429 C16:0 chain [cytoplasm] + 0.254413 C16:1 chain [cytoplasm] + 0.564934 C18:1 chain [cytoplasm]. cardiolipin (1-18:1, 2-18:1, 3-16:0, 4-16:1) [mitochondrial membrane] SLIME rxn, no gene assigned. NOTES: pseudo-reaction part of the SLIMEr formalism (PR #112); units in mg/gDWh
- cardiolipin (1-18:1, 2-18:1, 3-16:1, 4-16:1) [mitochondrial membrane] -> 1.40191 cardiolipin backbone [mitochondrial membrane] + 0.508826 C16:1 chain [cytoplasm] + 0.564934 C18:1 chain [cytoplasm]. cardiolipin (1-18:1, 2-18:1, 3-16:1, 4-16:1) [mitochondrial membrane] SLIME rxn, no gene assigned. NOTES: pseudo-reaction part of the SLIMEr formalism (PR #112); units in mg/gDWh
- cardiolipin (1-18:1, 2-18:1, 3-18:0, 4-16:1) [mitochondrial membrane] -> 1.434 cardiolipin backbone [mitochondrial membrane] + 0.254413 C16:1 chain [cytoplasm] + 0.284483 C18:0 chain [cytoplasm] + 0.564934 C18:1 chain [cytoplasm]. cardiolipin (1-18:1, 2-18:1, 3-18:0, 4-16:1) [mitochondrial membrane] SLIME rxn, no gene assigned. NOTES: pseudo-reaction part of the SLIMEr formalism (PR #112); units in mg/gDWh
- cardiolipin (1-18:1, 2-18:1, 3-18:1, 4-16:1) [mitochondrial membrane] -> 1.42997 cardiolipin backbone [mitochondrial membrane] + 0.254413 C16:1 chain [cytoplasm] + 0.8474 C18:1 chain [cytoplasm]. cardiolipin (1-18:1, 2-18:1, 3-18:1, 4-16:1) [mitochondrial membrane] SLIME rxn, no gene assigned. NOTES: pseudo-reaction part of the SLIMEr formalism (PR #112); units in mg/gDWh
- cardiolipin (1-18:1, 2-18:1, 3-16:0, 4-18:1) [mitochondrial membrane] -> 1.434 cardiolipin backbone [mitochondrial membrane] + 0.256429 C16:0 chain [cytoplasm] + 0.8474 C18:1 chain [cytoplasm]. cardiolipin (1-18:1, 2-18:1, 3-16:0, 4-18:1) [mitochondrial membrane] SLIME rxn, no gene assigned. NOTES: pseudo-reaction part of the SLIMEr formalism (PR #112); units in mg/gDWh
- cardiolipin (1-18:1, 2-18:1, 3-16:1, 4-18:1) [mitochondrial membrane] -> 1.42997 cardiolipin backbone [mitochondrial membrane] + 0.254413 C16:1 chain [cytoplasm] + 0.8474 C18:1 chain [cytoplasm]. cardiolipin (1-18:1, 2-18:1, 3-16:1, 4-18:1) [mitochondrial membrane] SLIME rxn, no gene assigned. NOTES: pseudo-reaction part of the SLIMEr formalism (PR #112); units in mg/gDWh
- cardiolipin (1-16:0, 2-16:1, 3-18:1, 4-18:1) [mitochondrial membrane] -> 1.40393 cardiolipin backbone [mitochondrial membrane] + 0.256429 C16:0 chain [cytoplasm] + 0.254413 C16:1 chain [cytoplasm] + 0.564934 C18:1 chain [cytoplasm]. cardiolipin (1-16:0, 2-16:1, 3-18:1, 4-18:1) [mitochondrial membrane] SLIME rxn, no gene assigned. NOTES: pseudo-reaction part of the SLIMEr formalism (PR #112); units in mg/gDWh
- cardiolipin (1-16:1, 2-16:1, 3-18:1, 4-18:1) [mitochondrial membrane] -> 1.40191 cardiolipin backbone [mitochondrial membrane] + 0.508826 C16:1 chain [cytoplasm] + 0.564934 C18:1 chain [cytoplasm]. cardiolipin (1-16:1, 2-16:1, 3-18:1, 4-18:1) [mitochondrial membrane] SLIME rxn, no gene assigned. NOTES: pseudo-reaction part of the SLIMEr formalism (PR #112); units in mg/gDWh
- cardiolipin (1-18:0, 2-16:1, 3-18:1, 4-18:1) [mitochondrial membrane] -> 1.43198 cardiolipin backbone [mitochondrial membrane] + 0.254413 C16:1 chain [cytoplasm] + 0.284483 C18:0 chain [cytoplasm] + 0.564934 C18:1 chain [cytoplasm]. cardiolipin (1-18:0, 2-16:1, 3-18:1, 4-18:1) [mitochondrial membrane] SLIME rxn, no gene assigned. NOTES: pseudo-reaction part of the SLIMEr formalism (PR #112); units in mg/gDWh
- cardiolipin (1-18:1, 2-16:1, 3-18:1, 4-18:1) [mitochondrial membrane] -> 1.42997 cardiolipin backbone [mitochondrial membrane] + 0.254413 C16:1 chain [cytoplasm] + 0.8474 C18:1 chain [cytoplasm]. cardiolipin (1-18:1, 2-16:1, 3-18:1, 4-18:1) [mitochondrial membrane] SLIME rxn, no gene assigned. NOTES: pseudo-reaction part of the SLIMEr formalism (PR #112); units in mg/gDWh
- cardiolipin (1-16:0, 2-18:1, 3-18:1, 4-18:1) [mitochondrial membrane] -> 1.43198 cardiolipin backbone [mitochondrial membrane] + 0.256429 C16:0 chain [cytoplasm] + 0.8474 C18:1 chain [cytoplasm]. cardiolipin (1-16:0, 2-18:1, 3-18:1, 4-18:1) [mitochondrial membrane] SLIME rxn, no gene assigned. NOTES: pseudo-reaction part of the SLIMEr formalism (PR #112); units in mg/gDWh
- cardiolipin (1-16:1, 2-18:1, 3-18:1, 4-18:1) [mitochondrial membrane] -> 1.42997 cardiolipin backbone [mitochondrial membrane] + 0.254413 C16:1 chain [cytoplasm] + 0.8474 C18:1 chain [cytoplasm]. cardiolipin (1-16:1, 2-18:1, 3-18:1, 4-18:1) [mitochondrial membrane] SLIME rxn, no gene assigned. NOTES: pseudo-reaction part of the SLIMEr formalism (PR #112); units in mg/gDWh
- S-sulfanyl-[L-cysteine desulfurase] + [disordered-form [Fe-S] cluster scaffold protein] -> S-sulfanyl-[cysteine desulfurase]-[disordered-form scaffold protein] complex in the mitochondrion. Iron sulfur cluster assembly protein 2, mitochondrial (Iron sulfur cluster scaffold protein 2), encoded by ISU2 [YOR226C] or ISU1 [YPL135W]. NOTES: added after new annotation (PR #142)